EMBL GEMs Domibacillus antri XD80: Valine, leucine, and isoleucine metabolism
Organism: Domibacillus antri XD80
17 reactions and 19 genes.
The model file names no subsystems; reactions are grouped by the subsystem or pathway that their identifiers have in BiGG, VMH, KEGG or MetaCyc, so a group may be only a fragment of its pathway.

1. 3-hydroxyisobutyryl-CoA hydrolase (3HBCOAHL), EC 3.1.2.4
   H2O + (S)-3-Hydroxyisobutyryl-CoA → Coenzyme A + H+ + 3-Hydroxy-2-methylpropanoate  (cytosol)
   Genes: WP_075399470.1

2. Acetolactate synthase (ACLS), EC 2.2.1.6
   H+ + 2 Pyruvate → (S)-2-Acetolactate + CO2  (cytosol)
   Genes: WP_075397094.1 and WP_075397194.1

3. Ketol-acid reductoisomerase (2,3-dihydroxy-3-methylbutanoate) (KARA1), EC 1.1.1.86
   (R)-2,3-Dihydroxy-3-methylbutanoate + Nicotinamide adenine dinucleotide phosphate ⇌ (S)-2-Acetolactate + H+ + Nicotinamide adenine dinucleotide phosphate - reduced  (cytosol)
   Genes: WP_075397095.1 or WP_075399185.1 or WP_075399431.1

4. Acyl CoA dehydrogenase  isobutyryl CoA (ACOADH2), EC 1.3.99.2
   O2 + 2 Isobutyryl-CoA → 2 H2O + 2 2-Methylprop-2-enoyl-CoA  (cytosol)
   Genes: WP_075397624.1 or WP_083632344.1

5. Dihydroxy-acid dehydratase (2,3-dihydroxy-3-methylbutanoate) (DHAD1), EC 4.2.1.9
   (R)-2,3-Dihydroxy-3-methylbutanoate → 3-Methyl-2-oxobutanoate + H2O  (cytosol)
   Genes: WP_075397093.1

6. 2-isopropylmalate synthase (IPPS), EC 2.3.3.13
   3-Methyl-2-oxobutanoate + Acetyl-CoA + H2O → 3-Carboxy-3-hydroxy-4-methylpentanoate + Coenzyme A + H+  (cytosol)
   Genes: WP_075397096.1

7. 2-isopropylmalate hydratase (IPPMIb), EC 4.2.1.33
   2-Isopropylmaleate + H2O ⇌ 3-Carboxy-3-hydroxy-4-methylpentanoate  (cytosol)
   Genes: (WP_075397098.1 and WP_075397099.1) or (WP_075397932.1 and WP_075397933.1) or (WP_075397932.1 and WP_075398937.1)

8. Valine transaminase (VALTA), EC 2.6.1.6
   2-Oxoglutarate + L-Valine ⇌ 3-Methyl-2-oxobutanoate + L-Glutamate  (cytosol)
   Genes: WP_075399350.1

9. Isoleucine transaminase (ILETA), EC 2.6.1.42
   2-Oxoglutarate + L-Isoleucine ⇌ (S)-3-Methyl-2-oxopentanoate + L-Glutamate  (cytosol)
   Genes: WP_075399350.1

10. Leucine transaminase (LEUTA), EC 2.6.1.67
   2-Oxoglutarate + L-Leucine ⇌ 4-Methyl-2-oxopentanoate + L-Glutamate  (cytosol)
   Genes: WP_075399350.1

11. 3-isopropylmalate dehydrogenase (IPMD), EC 1.1.1.85
   3-Carboxy-2-hydroxy-4-methylpentanoate + Nicotinamide adenine dinucleotide → 3-Carboxy-4-methyl-2-oxopentanoate + H+ + Nicotinamide adenine dinucleotide - reduced  (cytosol)
   Genes: WP_075397097.1

12. 2-Oxo-4-methyl-3-carboxypentanoate decarboxylation (OMCDC), EC 1.1.1.85
   3-Carboxy-4-methyl-2-oxopentanoate + H+ → 4-Methyl-2-oxopentanoate + CO2  (cytosol)
   Genes: none (spontaneous)

13. 3-isopropylmalate dehydratase (IPPMIa), EC 4.2.1.33
   3-Carboxy-2-hydroxy-4-methylpentanoate ⇌ 2-Isopropylmaleate + H2O  (cytosol)
   Genes: (WP_075397098.1 and WP_075397099.1) or (WP_075397932.1 and WP_075397933.1) or (WP_075397932.1 and WP_075398937.1)

14. L-threonine deaminase (THRD_L), EC 4.3.1.19
   L-Threonine → 2-Oxobutanoate + Ammonium  (cytosol)
   Genes: WP_075397034.1

15. 2-aceto-2-hydroxybutanoate synthase (ACHBS), EC 2.2.1.6
   2-Oxobutanoate + H+ + Pyruvate → (S)-2-Aceto-2-hydroxybutanoate + CO2  (cytosol)
   Genes: WP_075397094.1 and WP_075397194.1

16. Ketol-acid reductoisomerase (2-Acetolactate) (KARA2), EC 1.1.1.86
   (S)-2-Aceto-2-hydroxybutanoate + H+ + Nicotinamide adenine dinucleotide phosphate - reduced ⇌ (R)-2,3-Dihydroxy-3-methylpentanoate + Nicotinamide adenine dinucleotide phosphate  (cytosol)
   Genes: WP_075397095.1 or WP_075398756.1 or WP_075399185.1 or WP_075399431.1

17. Dihydroxy-acid dehydratase (2,3-dihydroxy-3-methylpentanoate) (DHAD2), EC 4.2.1.9
   (R)-2,3-Dihydroxy-3-methylpentanoate → (S)-3-Methyl-2-oxopentanoate + H2O  (cytosol)
   Genes: WP_075397093.1

Genes: WP_075399470.1, WP_075397094.1, WP_075397194.1, WP_075397624.1, WP_083632344.1, WP_075397093.1, WP_075399350.1, WP_075397097.1, WP_075397098.1, WP_075397099.1, WP_075397932.1, WP_075397933.1, WP_075398937.1, WP_075397096.1, WP_075397095.1, WP_075399185.1, WP_075399431.1, WP_075398756.1, WP_075397034.1